Propanoyl-CoA degradation in Planktotalea frisia

Class: Metabolic intermediate metabolism. Proteins placed by automatic annotation (unreviewed entries).

Sub-pathway: succinyl-CoA from propanoyl-CoA
Step 1 of 3: propionyl-CoA carboxylase (EC 6.4.1.3). Genes: accA1_2 (PFRI_36960, A0A1L9NSA1)
  propanoyl-CoA + hydrogencarbonate + ATP = (S)-methylmalonyl-CoA + ADP + phosphate + H(+) [RHEA:23720]
